Organism: Oryza brachyantha
Source: MapMan bin assignment (PLAZA 5.0)

Genes assigned to this bin (2):
- OB02G40940
- OB08G24790

MapMan bin: Nutrient uptake > nitrogen assimilation > nitrate assimilation > nitrate reductase
Identifier: 25.1.3.1
Parent bin: Nutrient uptake > nitrogen assimilation > nitrate assimilation
